Glycerophospholipid metabolism in Gluconacetobacter asukensis

Class: Membrane lipid metabolism. Proteins placed by automatic annotation (unreviewed entries).

Member: glycerol-3-phosphate dehydrogenase [NAD(P)(+)] (EC 1.1.1.94); glycerol-3-phosphate dehydrogenase (NAD(+)) (EC 1.1.1.8). Genes: gpsA (HLH35_11650, A0A7W4J179)
  sn-glycerol 3-phosphate + NAD(+) = dihydroxyacetone phosphate + NADH + H(+) [RHEA:11092]
  sn-glycerol 3-phosphate + NADP(+) = dihydroxyacetone phosphate + NADPH + H(+) [RHEA:11096]
